Organism: Oropetium thomaeum
Source: MapMan bin assignment (PLAZA 5.0)

Methylation (9):
Ot_Chr1_g14209, Ot_Chr1_gn30706, Ot_Chr1_gn31546, Ot_Chr3_g18659, Ot_Chr3_g22315, Ot_Chr4_g00657, Ot_Chr4_g01334, Ot_Chr4_g01351, Ot_Chr7_g13433

Pseudouridylation (7):
Ot_Chr1_gn31604, Ot_Chr7_g10426, Ot_Chr1_g20210, Ot_Chr5_g03466, Ot_Chr1_gn31603, Ot_Chr1_gn30770, Ot_Chr4_g00111

MapMan bin: Protein biosynthesis > ribosome biogenesis > rRNA biosynthesis > post-transcriptional rRNA modification
Identifier: 17.1.1.2
Parent bin: Protein biosynthesis > ribosome biogenesis > rRNA biosynthesis
Child terms with annotated genes: Protein biosynthesis > ribosome biogenesis > rRNA biosynthesis > post-transcriptional rRNA modification > methylation (9); Protein biosynthesis > ribosome biogenesis > rRNA biosynthesis > post-transcriptional rRNA modification > pseudouridylation (7)
